# Oxidative phosphorylation - Macrococcus epidermidis
KEGG pathway mepi00190
Organism: Macrococcus epidermidis (Prokaryotes > Bacteria > Bacilli > Macrococcus)
Genes are placed on KEGG's reference pathway by orthology. The organism may not use every step.
Only part of this genome's gene assignments is listed here.
Class: Metabolism > Energy metabolism

Reactions:
* Succinate + Quinone => Fumarate + Hydroquinone. Quinone + Succinate <=> Hydroquinone + Fumarate (R02164, EC 1.3.5.1). Catalysed by succinate dehydrogenase flavoprotein subunit: sdhA (KFV12_08955); succinate dehydrogenase iron-sulfur subunit: sdhB (KFV12_08950); succinate dehydrogenase cytochrome b subunit: KFV12_08960.

Other genes on the map:
* KFV12_05040: cytochrome ubiquinol oxidase subunit I [K00425; EC 7.1.1.7]
* KFV12_05045: cytochrome d ubiquinol oxidase subunit II [K00426; EC 7.1.1.7]
* KFV12_10350: RNA degradosome polyphosphate kinase [K00937; EC 2.7.4.1]
* atpB (KFV12_11730): F-type H+-transporting ATPase subunit a [K02108]
* KFV12_11720: F0F1 ATP synthase subunit B [K02109]
* atpE (KFV12_11725): F-type H+-transporting ATPase subunit c [K02110]
* atpA (KFV12_11710): F0F1 ATP synthase subunit alpha [K02111; EC 7.1.2.2, 7.2.2.1]
* atpD (KFV12_11700): F0F1 ATP synthase subunit beta [K02112; EC 7.1.2.2, 7.2.2.1]
* atpH (KFV12_11715): F-type H+-transporting ATPase subunit delta [K02113]
* KFV12_11695: F0F1 ATP synthase subunit epsilon [K02114]
* KFV12_05195: heme o synthase [K02257; EC 2.5.1.141]
* KFV12_05190: heme A synthase [K02259; EC 1.17.99.9]
* ctaD (KFV12_05205): cytochrome c oxidase subunit I [K02274; EC 7.1.1.9]
* KFV12_07460: b(o/a)3-type cytochrome-c oxidase subunit 1 [K02274; EC 7.1.1.9]
* coxB (KFV12_05200): cytochrome c oxidase subunit II [K02275; EC 7.1.1.9]
* KFV12_07455: cupredoxin domain-containing protein [K02275; EC 7.1.1.9]
* KFV12_05210: cytochrome (ubi)quinol oxidase subunit III [K02276; EC 7.1.1.9]
* KFV12_05215: cytochrome C oxidase subunit IV family protein [K02277; EC 7.1.1.9]
* KFV12_04315: NAD(P)/FAD-dependent oxidoreductase [K03885; EC 1.6.5.9]
* KFV12_04330: NAD(P)/FAD-dependent oxidoreductase [K03885; EC 1.6.5.9]
* KFV12_07585: ubiquinol-cytochrome c reductase iron-sulfur subunit [K03886; EC 7.1.1.8]
* KFV12_07580: cytochrome b6 [K03887; EC 7.1.1.8]
* KFV12_07575: c-type cytochrome [K03888; EC 7.1.1.8]
* KFV12_11005: manganese-dependent inorganic pyrophosphatase [K15986; EC 3.6.1.1]

Modules complete in this genome:
* Cytochrome bc1 complex respiratory unit (M00151)
* Cytochrome c oxidase, prokaryotes (M00155)
* F-type ATPase, prokaryotes and chloroplasts (M00157)
